MapMan bin: Protein translocation > endoplasmic reticulum > co-translational insertion system > SRP (signal recognition particle) complex > component SRP9
Species: Setaria viridis
Database: MapMan bin assignment (PLAZA 5.0)
Identifier: 23.3.1.1.3
Parent bin: Protein translocation > endoplasmic reticulum > co-translational insertion system > SRP (signal recognition particle) complex

Genes assigned to this bin (2):
- LOC117851461 (signal recognition particle 9 kDa protein)
- LOC117863520 (signal recognition particle 9 kDa protein)
